Histidine metabolism in Clostridium uliginosum DSM 12992
Subsystem of EMBL GEMs Clostridium uliginosum DSM 12992, a genome-scale metabolic model of Clostridium uliginosum DSM 12992. It holds 10 reactions and 14 genes.
The model file names no subsystems; reactions are grouped by the subsystem or pathway that their identifiers have in BiGG, VMH, KEGG or MetaCyc, so a group may be only a fragment of its pathway.

1. Phosphoribosylpyrophosphate synthetase, EC 2.7.6.1
   ATP + Alpha-D-Ribose 5-phosphate <=> AMP + H+ + 5-Phospho-alpha-D-ribose 1-diphosphate  (cytosol)
   Genes: WP_090088049.1 or WP_090089265.1 or WP_090089836.1

2. ATP phosphoribosyltransferase, EC 2.4.2.17
   ATP + 5-Phospho-alpha-D-ribose 1-diphosphate => Diphosphate + 1-(5-Phosphoribosyl)-ATP  (cytosol)
   Genes: WP_090090580.1

3. Phosphoribosyl-ATP pyrophosphatase, EC 3.6.1.31
   H2O + 1-(5-Phosphoribosyl)-ATP => H+ + Diphosphate + 1-(5-Phosphoribosyl)-AMP  (cytosol)
   Genes: WP_090090597.1

4. Phosphoribosyl-AMP cyclohydrolase, EC 3.5.4.19
   H2O + 1-(5-Phosphoribosyl)-AMP => 1-(5-Phosphoribosyl)-5-[(5-phosphoribosylamino)methylideneamino]imidazole-4-carboxamide  (cytosol)
   Genes: WP_090090595.1

5. 1-(5-phosphoribosyl)-5-[(5-phosphoribosylamino)methylideneamino)imidazole-4-carboxamide isomerase, EC 5.3.1.16
   1-(5-Phosphoribosyl)-5-[(5-phosphoribosylamino)methylideneamino]imidazole-4-carboxamide <=> 5-[(5-phospho-1-deoxyribulos-1-ylamino)methylideneamino]-1-(5-phosphoribosyl)imidazole-4-carboxamide  (cytosol)
   Genes: WP_090090591.1

6. Imidazole-glycerol-3-phosphate synthase, EC 4.1.3.-
   L-Glutamine + 5-[(5-phospho-1-deoxyribulos-1-ylamino)methylideneamino]-1-(5-phosphoribosyl)imidazole-4-carboxamide => 5-Amino-1-(5-Phospho-D-ribosyl)imidazole-4-carboxamide + D-erythro-1-(Imidazol-4-yl)glycerol 3-phosphate + L-Glutamate + H+  (cytosol)
   Genes: WP_090090589.1 and WP_090090593.1

7. Imidazoleglycerol-phosphate dehydratase, EC 4.2.1.19
   D-erythro-1-(Imidazol-4-yl)glycerol 3-phosphate => H2O + 3-(Imidazol-4-yl)-2-oxopropyl phosphate  (cytosol)
   Genes: WP_090090587.1

8. Histidinol-phosphate transaminase, EC 2.6.1.9
   L-Glutamate + 3-(Imidazol-4-yl)-2-oxopropyl phosphate => 2-Oxoglutarate + L-Histidinol phosphate  (cytosol)
   Genes: WP_090090585.1

9. Histidinol-phosphatase, EC 3.1.3.15
   H2O + L-Histidinol phosphate => L-Histidinol + Phosphate  (cytosol)
   Genes: WP_090089239.1 or WP_090090599.1

10. Histidinol dehydrogenase, EC 1.1.1.23
   H2O + L-Histidinol + 2 NAD+ => 3 H+ + L-Histidine + 2 NADH  (cytosol)
   Genes: WP_090090582.1